# Disorders of Environmental Origin

Organism: Mus musculus
Source: Rat Genome Database disease ontology annotations
Evidence codes: ISO sequence orthology

Disorders caused by external forces rather than by physiologic dysfunction or by pathogens.

Genes annotated directly (13):
- Mc2r (melanocortin 2 receptor): ISO PMID:35762508
- Nr5a1 (nuclear receptor subfamily 5, group A, member 1): ISO PMID:35762508
- Cat (catalase): ISO PMID:35762508
- Cyp11a1 (cytochrome P450, family 11, subfamily a, polypeptide 1): ISO PMID:35762508
- Scarb1 (scavenger receptor class B, member 1): ISO PMID:35762508
- Star (steroidogenic acute regulatory protein): ISO PMID:35762508
- Sod2 (superoxide dismutase 2, mitochondrial): ISO PMID:35762508
- Sod1 (superoxide dismutase 1, soluble): ISO PMID:35762508
- Nr4a2 (nuclear receptor subfamily 4, group A, member 2): ISO PMID:35762508
- Agtr1a (angiotensin II receptor, type 1a): ISO PMID:35762508
- Nr4a1 (nuclear receptor subfamily 4, group A, member 1): ISO PMID:35762508
- Gpx1 (glutathione peroxidase 1): ISO PMID:35762508
- Cyp21a1 (cytochrome P450, family 21, subfamily a, polypeptide 1): ISO PMID:35762508

Further genes annotated to more specific terms (4):
Xpc, Ptprd, Pnpla6, Cyp2c38

Identifier: DOID:9001878
Parent terms: is a disease
Child terms with annotated genes: Environmental Illness (5)
